Organism: Aphanomyces invadans. Proteins placed by automatic annotation (unreviewed entries).

Sub-pathway: L-tryptophan from chorismate
Step 4 of 5: indole-3-glycerol-phosphate synthase (EC 4.1.1.48); phosphoribosylanthranilate isomerase (EC 5.3.1.24). Genes: DYB32_008281 (A0A418ALD9)
  1-(2-carboxyphenylamino)-1-deoxy-D-ribulose 5-phosphate + H(+) = (1S,2R)-1-C-(indol-3-yl)glycerol 3-phosphate + CO2 + H2O [RHEA:23476]
  N-(5-phospho-beta-D-ribosyl)anthranilate = 1-(2-carboxyphenylamino)-1-deoxy-D-ribulose 5-phosphate [RHEA:21540]
Step 5 of 5: tryptophan synthase (EC 4.2.1.20). Genes: DYB32_004114 (A0A3R6Z5W5), DYB32_008329 (A0A418ALI3)
  (1S,2R)-1-C-(indol-3-yl)glycerol 3-phosphate + L-serine = D-glyceraldehyde 3-phosphate + L-tryptophan + H2O [RHEA:10532]

Pathway: L-tryptophan biosynthesis (amino-acid biosynthesis) in Aphanomyces invadans.
